Photobacterium_phosphoreum_S20_bc16_testmultiplegenomes (TheMEMOLab/SalmonMicrobialGenomeAtlas_SMGA): Transport, extracellular (part 2 of 2)
Organism: Photobacterium phosphoreum
121 reactions and 177 genes.

63. D-methionine transport via ABC system
   ATP [cytosol] + H2O [cytosol] + D-Methionine [extracellular space] => ADP [cytosol] + H+ [cytosol] + D-Methionine [cytosol] + phosphate [cytosol]
   Genes: Photobacterium_phosphoreum_S20_bc16__testmultiplegenomes.RAST.CDS.2392 and Photobacterium_phosphoreum_S20_bc16__testmultiplegenomes.RAST.CDS.2393

64. L-methionine S-oxide transport via ABC system
   ATP [cytosol] + H2O [cytosol] + L-Methionine Sulfoxide [extracellular space] => ADP [cytosol] + H+ [cytosol] + L-Methionine Sulfoxide [cytosol] + phosphate [cytosol]
   Genes: Photobacterium_phosphoreum_S20_bc16__testmultiplegenomes.RAST.CDS.2393 and Photobacterium_phosphoreum_S20_bc16__testmultiplegenomes.RAST.CDS.2392

65. L-methionine R-oxide transport via ABC system
   ATP [cytosol] + H2O [cytosol] + L-methionine-R-sulfoxide [extracellular space] => ADP [cytosol] + H+ [cytosol] + L-methionine-R-sulfoxide [cytosol] + phosphate [cytosol]
   Genes: Photobacterium_phosphoreum_S20_bc16__testmultiplegenomes.RAST.CDS.2393 and Photobacterium_phosphoreum_S20_bc16__testmultiplegenomes.RAST.CDS.2392

66. L-methionine transport via ABC system
   ATP [cytosol] + H2O [cytosol] + L-methionine [extracellular space] => ADP [cytosol] + H+ [cytosol] + L-methionine [cytosol] + phosphate [cytosol]
   Genes: (Photobacterium_phosphoreum_S20_bc16__testmultiplegenomes.RAST.CDS.2393 and Photobacterium_phosphoreum_S20_bc16__testmultiplegenomes.RAST.CDS.2392) or (Photobacterium_phosphoreum_S20_bc16__testmultiplegenomes.RAST.CDS.4058 or Photobacterium_phosphoreum_S20_bc16__testmultiplegenomes.RAST.CDS.2394)

67. mannitol transport via PEP:Pyr PTS
   D-Mannitol [extracellular space] + Phosphoenolpyruvate [cytosol] => D-Mannitol 1-phosphate [cytosol] + Pyruvate [cytosol]
   Genes: Photobacterium_phosphoreum_S20_bc16__testmultiplegenomes.RAST.CDS.1082 or Photobacterium_phosphoreum_S20_bc16__testmultiplegenomes.RAST.CDS.3871

68. manganese transport via ABC system, EC 3.6.3.35
   ATP [cytosol] + H2O [cytosol] + Mn2+ [extracellular space] => ADP [cytosol] + H+ [cytosol] + Mn2+ [cytosol] + phosphate [cytosol]
   Genes: Photobacterium_phosphoreum_S20_bc16__testmultiplegenomes.RAST.CDS.3096 and Photobacterium_phosphoreum_S20_bc16__testmultiplegenomes.RAST.CDS.3094 and Photobacterium_phosphoreum_S20_bc16__testmultiplegenomes.RAST.CDS.3093 and Photobacterium_phosphoreum_S20_bc16__testmultiplegenomes.RAST.CDS.3095

69. manganese transport in via proton symport
   H+ [extracellular space] + Mn2+ [extracellular space] => H+ [cytosol] + Mn2+ [cytosol]
   Genes: Photobacterium_phosphoreum_S20_bc16__testmultiplegenomes.RAST.CDS.3177

70. sodium transport out via proton antiport
   H+ [extracellular space] + Sodium [cytosol] => H+ [cytosol] + Sodium [extracellular space]
   Genes: Photobacterium_phosphoreum_S20_bc16__testmultiplegenomes.RAST.CDS.366 or Photobacterium_phosphoreum_S20_bc16__testmultiplegenomes.RAST.CDS.2421 or Photobacterium_phosphoreum_S20_bc16__testmultiplegenomes.RAST.CDS.1725 or Photobacterium_phosphoreum_S20_bc16__testmultiplegenomes.RAST.CDS.433 or Photobacterium_phosphoreum_S20_bc16__testmultiplegenomes.RAST.CDS.1764 or Photobacterium_phosphoreum_S20_bc16__testmultiplegenomes.RAST.CDS.1327 or Photobacterium_phosphoreum_S20_bc16__testmultiplegenomes.RAST.CDS.992 or Photobacterium_phosphoreum_S20_bc16__testmultiplegenomes.RAST.CDS.994 or Photobacterium_phosphoreum_S20_bc16__testmultiplegenomes.RAST.CDS.991 or Photobacterium_phosphoreum_S20_bc16__testmultiplegenomes.RAST.CDS.993 or Photobacterium_phosphoreum_S20_bc16__testmultiplegenomes.RAST.CDS.3959 or (Photobacterium_phosphoreum_S20_bc16__testmultiplegenomes.RAST.CDS.2148 or Photobacterium_phosphoreum_S20_bc16__testmultiplegenomes.RAST.CDS.2147) or Photobacterium_phosphoreum_S20_bc16__testmultiplegenomes.RAST.CDS.3940

71. Transport of Ammonium ion
   Ammonium [extracellular space] <=> Ammonium [cytosol]

72. NADH:flavorubredoxin oxidoreductase, EC 1.7.1.14
   H+ + NADH + 2 Nitric oxide => H2O + Nitrous oxide + NAD+  (cytosol)
   Genes: Photobacterium_phosphoreum_S20_bc16__testmultiplegenomes.RAST.CDS.3882

73. nickel transport via ABC system, EC 3.6.3.24
   ATP [cytosol] + H2O [cytosol] + nickel [extracellular space] => ADP [cytosol] + H+ [cytosol] + nickel [cytosol] + phosphate [cytosol]
   Genes: Photobacterium_phosphoreum_S20_bc16__testmultiplegenomes.RAST.CDS.3889 or Photobacterium_phosphoreum_S20_bc16__testmultiplegenomes.RAST.CDS.1828

74. NMN permease
   NMN [extracellular space] => NMN [cytosol]
   Genes: Photobacterium_phosphoreum_S20_bc16__testmultiplegenomes.RAST.CDS.3476

75. O2 transport in via diffusion
   O2 [extracellular space] => O2 [cytosol]

76. Octadecanoate transport via proton symport
   H+ [extracellular space] + octadecanoate (n-C18:0) [extracellular space] => H+ [cytosol] + octadecanoate (n-C18:0) [cytosol]
   Genes: Photobacterium_phosphoreum_S20_bc16__testmultiplegenomes.RAST.CDS.984 or Photobacterium_phosphoreum_S20_bc16__testmultiplegenomes.RAST.CDS.61 or Photobacterium_phosphoreum_S20_bc16__testmultiplegenomes.RAST.CDS.983 or Photobacterium_phosphoreum_S20_bc16__testmultiplegenomes.RAST.CDS.2694

77. Lead (Pb+2) ABC transporter
   ATP [cytosol] + H2O [cytosol] + Lead [cytosol] => ADP [cytosol] + H+ [cytosol] + Lead [extracellular space] + phosphate [cytosol]
   Genes: Photobacterium_phosphoreum_S20_bc16__testmultiplegenomes.RAST.CDS.2809 or Photobacterium_phosphoreum_S20_bc16__testmultiplegenomes.RAST.CDS.2469 or Photobacterium_phosphoreum_S20_bc16__testmultiplegenomes.RAST.CDS.2468

78. L-phenylalanine reversible transport via proton symport
   H+ [extracellular space] + L-phenylalanine [extracellular space] <=> H+ [cytosol] + L-phenylalanine [cytosol]

79. phosphate transport via ABC system, EC 3.6.3.27
   ATP [cytosol] + H2O [cytosol] + phosphate [extracellular space] => ADP [cytosol] + H+ [cytosol] + 2 phosphate [cytosol]
   Genes: (Photobacterium_phosphoreum_S20_bc16__testmultiplegenomes.RAST.CDS.1201 or Photobacterium_phosphoreum_S20_bc16__testmultiplegenomes.RAST.CDS.3124 or Photobacterium_phosphoreum_S20_bc16__testmultiplegenomes.RAST.CDS.2944) or (Photobacterium_phosphoreum_S20_bc16__testmultiplegenomes.RAST.CDS.2943 or Photobacterium_phosphoreum_S20_bc16__testmultiplegenomes.RAST.CDS.1195) or (Photobacterium_phosphoreum_S20_bc16__testmultiplegenomes.RAST.CDS.1193 or Photobacterium_phosphoreum_S20_bc16__testmultiplegenomes.RAST.CDS.2941) or (Photobacterium_phosphoreum_S20_bc16__testmultiplegenomes.RAST.CDS.1194 or Photobacterium_phosphoreum_S20_bc16__testmultiplegenomes.RAST.CDS.2942)

80. PIt6b irreversible
   H+ [extracellular space] + phosphate [extracellular space] => H+ [cytosol] + phosphate [cytosol]
   Genes: Photobacterium_phosphoreum_S20_bc16__testmultiplegenomes.RAST.CDS.1443

81. PIt7ir
   3 Sodium [extracellular space] + phosphate [extracellular space] => 3 Sodium [cytosol] + phosphate [cytosol]
   Genes: Photobacterium_phosphoreum_S20_bc16__testmultiplegenomes.RAST.CDS.1328

82. Diphosphate export via proton symport
   H+ [cytosol] + Diphosphate [cytosol] => H+ [extracellular space] + Diphosphate [extracellular space]
   Genes: Photobacterium_phosphoreum_S20_bc16__testmultiplegenomes.RAST.CDS.1443

83. 3-phenylpropionate transport via proton symport, reversible
   H+ [extracellular space] + Phenylpropanoate [extracellular space] <=> H+ [cytosol] + Phenylpropanoate [cytosol]
   Genes: Photobacterium_phosphoreum_S20_bc16__testmultiplegenomes.RAST.CDS.1584 or Photobacterium_phosphoreum_S20_bc16__testmultiplegenomes.RAST.CDS.7

84. L-proline transport via ABC system
   ATP [cytosol] + H2O [cytosol] + L-proline [extracellular space] => ADP [cytosol] + H+ [cytosol] + phosphate [cytosol] + L-proline [cytosol]
   Genes: Photobacterium_phosphoreum_S20_bc16__testmultiplegenomes.RAST.CDS.3621 or Photobacterium_phosphoreum_S20_bc16__testmultiplegenomes.RAST.CDS.3622 or Photobacterium_phosphoreum_S20_bc16__testmultiplegenomes.RAST.CDS.3623

85. Na+/Proline-L Symporter
   Sodium [extracellular space] + L-proline [extracellular space] => Sodium [cytosol] + L-proline [cytosol]
   Genes: Photobacterium_phosphoreum_S20_bc16__testmultiplegenomes.RAST.CDS.4016 or Photobacterium_phosphoreum_S20_bc16__testmultiplegenomes.RAST.CDS.3832

86. Putrescine-ABC transport, EC 3.6.3.31
   ATP [cytosol] + H2O [cytosol] + Putrescine [extracellular space] => ADP [cytosol] + H+ [cytosol] + phosphate [cytosol] + Putrescine [cytosol]
   Genes: Photobacterium_phosphoreum_S20_bc16__testmultiplegenomes.RAST.CDS.345 or (Photobacterium_phosphoreum_S20_bc16__testmultiplegenomes.RAST.CDS.346 or Photobacterium_phosphoreum_S20_bc16__testmultiplegenomes.RAST.CDS.4133 or Photobacterium_phosphoreum_S20_bc16__testmultiplegenomes.RAST.CDS.3761) or Photobacterium_phosphoreum_S20_bc16__testmultiplegenomes.RAST.CDS.343 or Photobacterium_phosphoreum_S20_bc16__testmultiplegenomes.RAST.CDS.344

87. putrescine transport in via proton symport
   H+ [extracellular space] + Putrescine [extracellular space] => H+ [cytosol] + Putrescine [cytosol]
   Genes: Photobacterium_phosphoreum_S20_bc16__testmultiplegenomes.RAST.CDS.1858 or Photobacterium_phosphoreum_S20_bc16__testmultiplegenomes.RAST.CDS.757 or Photobacterium_phosphoreum_S20_bc16__testmultiplegenomes.RAST.CDS.1861 or Photobacterium_phosphoreum_S20_bc16__testmultiplegenomes.RAST.CDS.1864

88. riboflavin transport in via proton symport reversible
   H+ [extracellular space] + Riboflavin [extracellular space] <=> H+ [cytosol] + Riboflavin [cytosol]

89. D-ribose transport via ABC system, EC 3.6.3.17
   ATP [cytosol] + H2O [cytosol] + D-ribose [extracellular space] => ADP [cytosol] + H+ [cytosol] + phosphate [cytosol] + D-ribose [cytosol]
   Genes: Photobacterium_phosphoreum_S20_bc16__testmultiplegenomes.RAST.CDS.3784

90. salicin transport via PEP:Pyr PTS
   Phosphoenolpyruvate [cytosol] + Salicin [extracellular space] => Pyruvate [cytosol] + Salicin 6-phosphate [cytosol]
   Genes: Photobacterium_phosphoreum_S20_bc16__testmultiplegenomes.RAST.CDS.1082 or Photobacterium_phosphoreum_S20_bc16__testmultiplegenomes.RAST.CDS.3871

91. D sorbitol transport via PEPPyr PTS
   Phosphoenolpyruvate [cytosol] + D-glucitol [extracellular space] => Pyruvate [cytosol] + D-Sorbitol 6-phosphate [cytosol]
   Genes: Photobacterium_phosphoreum_S20_bc16__testmultiplegenomes.RAST.CDS.3871 or Photobacterium_phosphoreum_S20_bc16__testmultiplegenomes.RAST.CDS.1082

92. L-serine reversible transport via proton symport
   H+ [extracellular space] + L-serine [extracellular space] <=> H+ [cytosol] + L-serine [cytosol]
   Genes: Photobacterium_phosphoreum_S20_bc16__testmultiplegenomes.RAST.CDS.701 or Photobacterium_phosphoreum_S20_bc16__testmultiplegenomes.RAST.CDS.941 or Photobacterium_phosphoreum_S20_bc16__testmultiplegenomes.RAST.CDS.2459 or Photobacterium_phosphoreum_S20_bc16__testmultiplegenomes.RAST.CDS.2590 or Photobacterium_phosphoreum_S20_bc16__testmultiplegenomes.RAST.CDS.504

93. Siroheme transport via ABC system
   ATP [cytosol] + H2O [cytosol] + Siroheme [extracellular space] => ADP [cytosol] + H+ [cytosol] + phosphate [cytosol] + Siroheme [cytosol]

94. sulfate transport in via proton symport
   H+ [extracellular space] + sulfate [extracellular space] <=> H+ [cytosol] + sulfate [cytosol]
   Genes: Photobacterium_phosphoreum_S20_bc16__testmultiplegenomes.RAST.CDS.436 or Photobacterium_phosphoreum_S20_bc16__testmultiplegenomes.RAST.CDS.2768 or Photobacterium_phosphoreum_S20_bc16__testmultiplegenomes.RAST.CDS.945

95. spermidine transport via ABC system, EC 3.6.3.31
   ATP [cytosol] + H2O [cytosol] + Spermidine [extracellular space] => ADP [cytosol] + H+ [cytosol] + phosphate [cytosol] + Spermidine [cytosol]
   Genes: Photobacterium_phosphoreum_S20_bc16__testmultiplegenomes.RAST.CDS.345 or (Photobacterium_phosphoreum_S20_bc16__testmultiplegenomes.RAST.CDS.346 or Photobacterium_phosphoreum_S20_bc16__testmultiplegenomes.RAST.CDS.4133 or Photobacterium_phosphoreum_S20_bc16__testmultiplegenomes.RAST.CDS.3761) or Photobacterium_phosphoreum_S20_bc16__testmultiplegenomes.RAST.CDS.343 or Photobacterium_phosphoreum_S20_bc16__testmultiplegenomes.RAST.CDS.344

96. Succintate transport via proton symport (3 H)
   3 H+ [extracellular space] + Succinate [extracellular space] => 3 H+ [cytosol] + Succinate [cytosol]
   Genes: Photobacterium_phosphoreum_S20_bc16__testmultiplegenomes.RAST.CDS.2765 or Photobacterium_phosphoreum_S20_bc16__testmultiplegenomes.RAST.CDS.1580

97. succinate transport via proton symport
   H+ [extracellular space] + Succinate [extracellular space] <=> H+ [cytosol] + Succinate [cytosol]

98. sucrose transport via PEP:Pyr PTS
   Phosphoenolpyruvate [cytosol] + Sucrose [extracellular space] => Pyruvate [cytosol] + Sucrose 6-phosphate [cytosol]
   Genes: Photobacterium_phosphoreum_S20_bc16__testmultiplegenomes.RAST.CDS.4577 and Photobacterium_phosphoreum_S20_bc16__testmultiplegenomes.RAST.CDS.4577 and (Photobacterium_phosphoreum_S20_bc16__testmultiplegenomes.RAST.CDS.1082 or Photobacterium_phosphoreum_S20_bc16__testmultiplegenomes.RAST.CDS.3871)

99. sulfate transport via ABC system, EC 3.6.3.25
   ATP [cytosol] + H2O [cytosol] + sulfate [extracellular space] => ADP [cytosol] + H+ [cytosol] + phosphate [cytosol] + sulfate [cytosol]
   Genes: Photobacterium_phosphoreum_S20_bc16__testmultiplegenomes.RAST.CDS.1078

100. thiamine transport via ABC system
   ATP [cytosol] + H2O [cytosol] + Thiamin [extracellular space] => ADP [cytosol] + H+ [cytosol] + phosphate [cytosol] + Thiamin [cytosol]
   Genes: Photobacterium_phosphoreum_S20_bc16__testmultiplegenomes.RAST.CDS.1470 and Photobacterium_phosphoreum_S20_bc16__testmultiplegenomes.RAST.CDS.1471 and Photobacterium_phosphoreum_S20_bc16__testmultiplegenomes.RAST.CDS.1469

101. trehalose transport via PEP:Pyr PTS, EC 2.7.1.69
   Phosphoenolpyruvate [cytosol] + Trehalose [extracellular space] => Pyruvate [cytosol] + alpha,alpha-Trehalose 6-phosphate [cytosol]
   Genes: Photobacterium_phosphoreum_S20_bc16__testmultiplegenomes.RAST.CDS.1082 or Photobacterium_phosphoreum_S20_bc16__testmultiplegenomes.RAST.CDS.3871

102. L-tryptophan reversible transport via proton symport
   H+ [extracellular space] + L-tryptophan [extracellular space] <=> H+ [cytosol] + L-tryptophan [cytosol]
   Genes: Photobacterium_phosphoreum_S20_bc16__testmultiplegenomes.RAST.CDS.2386

103. Tetradecanoate transport via proton symport
   H+ [extracellular space] + tetradecanoate (n-C14:0) [extracellular space] => H+ [cytosol] + tetradecanoate (n-C14:0) [cytosol]
   Genes: Photobacterium_phosphoreum_S20_bc16__testmultiplegenomes.RAST.CDS.983 or Photobacterium_phosphoreum_S20_bc16__testmultiplegenomes.RAST.CDS.2694 or Photobacterium_phosphoreum_S20_bc16__testmultiplegenomes.RAST.CDS.61 or Photobacterium_phosphoreum_S20_bc16__testmultiplegenomes.RAST.CDS.984

104. L-tyrosine reversible transport via proton symport
   H+ [extracellular space] + L-tyrosine [extracellular space] <=> H+ [cytosol] + L-tyrosine [cytosol]
   Genes: Photobacterium_phosphoreum_S20_bc16__testmultiplegenomes.RAST.CDS.760 or Photobacterium_phosphoreum_S20_bc16__testmultiplegenomes.RAST.CDS.3449 or Photobacterium_phosphoreum_S20_bc16__testmultiplegenomes.RAST.CDS.2950

105. uracil transport in via proton symport
   H+ [extracellular space] + uracil [extracellular space] => H+ [cytosol] + uracil [cytosol]
   Genes: Photobacterium_phosphoreum_S20_bc16__testmultiplegenomes.RAST.CDS.2412 or Photobacterium_phosphoreum_S20_bc16__testmultiplegenomes.RAST.CDS.2412

106. L-valine reversible transport via proton symport
   H+ [extracellular space] + L-valine [extracellular space] <=> H+ [cytosol] + L-valine [cytosol]

107. xanthine transport in via proton symport
   H+ [extracellular space] + Xanthine [extracellular space] => H+ [cytosol] + Xanthine [cytosol]
   Genes: (Photobacterium_phosphoreum_S20_bc16__testmultiplegenomes.RAST.CDS.1919 or Photobacterium_phosphoreum_S20_bc16__testmultiplegenomes.RAST.CDS.3891) or Photobacterium_phosphoreum_S20_bc16__testmultiplegenomes.RAST.CDS.1919

108. zinc transport via ABC system, EC 3.6.3.5
   ATP [cytosol] + H2O [cytosol] + Zinc [extracellular space] => ADP [cytosol] + H+ [cytosol] + phosphate [cytosol] + Zinc [cytosol]
   Genes: (Photobacterium_phosphoreum_S20_bc16__testmultiplegenomes.RAST.CDS.876 or Photobacterium_phosphoreum_S20_bc16__testmultiplegenomes.RAST.CDS.4108) or (Photobacterium_phosphoreum_S20_bc16__testmultiplegenomes.RAST.CDS.4107 or Photobacterium_phosphoreum_S20_bc16__testmultiplegenomes.RAST.CDS.878) or ((Photobacterium_phosphoreum_S20_bc16__testmultiplegenomes.RAST.CDS.877 or Photobacterium_phosphoreum_S20_bc16__testmultiplegenomes.RAST.CDS.4106) and Photobacterium_phosphoreum_S20_bc16__testmultiplegenomes.RAST.CDS.3994)

109. Active Transport
   Sodium [extracellular space] + (R)-Pantothenate [extracellular space] <=> Sodium [cytosol] + (R)-Pantothenate [cytosol]
   Genes: Photobacterium_phosphoreum_S20_bc16__testmultiplegenomes.RAST.CDS.1593 or Photobacterium_phosphoreum_S20_bc16__testmultiplegenomes.RAST.CDS.3866

110. Major Facilitator (Mfs) Tcdb:2.A.18.6.3
   L-glutamate [extracellular space] + Sodium [extracellular space] => L-glutamate [cytosol] + Sodium [cytosol]
   Genes: Photobacterium_phosphoreum_S20_bc16__testmultiplegenomes.RAST.CDS.781 or Photobacterium_phosphoreum_S20_bc16__testmultiplegenomes.RAST.CDS.2971 or Photobacterium_phosphoreum_S20_bc16__testmultiplegenomes.RAST.CDS.2756 or Photobacterium_phosphoreum_S20_bc16__testmultiplegenomes.RAST.CDS.3044

111. Lysine/Cadaverine antiporter
   1,5-Diaminopentane [cytosol] + H+ [extracellular space] + L-lysine [extracellular space] <=> 1,5-Diaminopentane [extracellular space] + H+ [cytosol] + L-lysine [cytosol]
   Genes: Photobacterium_phosphoreum_S20_bc16__testmultiplegenomes.RAST.CDS.1395

112. L-lysine transport out via proton antiport reversible
   H+ [extracellular space] + L-lysine [cytosol] <=> H+ [cytosol] + L-lysine [extracellular space]
   Genes: Photobacterium_phosphoreum_S20_bc16__testmultiplegenomes.RAST.CDS.2464

113. Copper transport via ABC system, EC 3.6.3.4
   ATP [cytosol] + Cu2+ [extracellular space] + H2O [cytosol] => ADP [cytosol] + Cu2+ [cytosol] + H+ [cytosol] + phosphate [cytosol]
   Genes: Photobacterium_phosphoreum_S20_bc16__testmultiplegenomes.RAST.CDS.324 or Photobacterium_phosphoreum_S20_bc16__testmultiplegenomes.RAST.CDS.2809 or Photobacterium_phosphoreum_S20_bc16__testmultiplegenomes.RAST.CDS.2468 or Photobacterium_phosphoreum_S20_bc16__testmultiplegenomes.RAST.CDS.2469

114. Copper export via ATPase, EC 3.6.3, 3.6.3.4
   ATP [cytosol] + Cu2+ [cytosol] + H2O [cytosol] => ADP [cytosol] + Cu2+ [extracellular space] + H+ [cytosol] + phosphate [cytosol]
   Genes: Photobacterium_phosphoreum_S20_bc16__testmultiplegenomes.RAST.CDS.2468 or Photobacterium_phosphoreum_S20_bc16__testmultiplegenomes.RAST.CDS.2469 or Photobacterium_phosphoreum_S20_bc16__testmultiplegenomes.RAST.CDS.324 or Photobacterium_phosphoreum_S20_bc16__testmultiplegenomes.RAST.CDS.2809

115. formate transport in via proton symport
   Formate [extracellular space] + H+ [extracellular space] <=> Formate [cytosol] + H+ [cytosol]
   Genes: Photobacterium_phosphoreum_S20_bc16__testmultiplegenomes.RAST.CDS.2505

116. OxalateFormate antiporter
   Formate [cytosol] + oxalate(2-) [extracellular space] <=> Formate [extracellular space] + oxalate(2-) [cytosol]
   Genes: Photobacterium_phosphoreum_S20_bc16__testmultiplegenomes.RAST.CDS.3043

117. potassium transport via uniport reversible (facilitated diffusion)
   potassium [extracellular space] <=> potassium [cytosol]

118. potassium proton antiporter irreversible
   H+ [extracellular space] + potassium [cytosol] => H+ [cytosol] + potassium [extracellular space]
   Genes: Photobacterium_phosphoreum_S20_bc16__testmultiplegenomes.RAST.CDS.2027

119. potassium irreversible transport  via proton symport
   H+ [extracellular space] + potassium [extracellular space] => H+ [cytosol] + potassium [cytosol]
   Genes: Photobacterium_phosphoreum_S20_bc16__testmultiplegenomes.RAST.CDS.1746 or Photobacterium_phosphoreum_S20_bc16__testmultiplegenomes.RAST.CDS.3793 or (Photobacterium_phosphoreum_S20_bc16__testmultiplegenomes.RAST.CDS.1747 or Photobacterium_phosphoreum_S20_bc16__testmultiplegenomes.RAST.CDS.1813)

120. magnesium transport via ABC system, EC 3.6.3.2
   ATP [cytosol] + H2O [cytosol] + magnesium [extracellular space] => ADP [cytosol] + H+ [cytosol] + magnesium [cytosol] + phosphate [cytosol]

121. magnesium transport in/out via permease (no H+)
   magnesium [cytosol] <=> magnesium [extracellular space]
   Genes: Photobacterium_phosphoreum_S20_bc16__testmultiplegenomes.RAST.CDS.394 or Photobacterium_phosphoreum_S20_bc16__testmultiplegenomes.RAST.CDS.4149